A KEGG organism pathway
Organism: Actinomyces lilanjuaniae (Prokaryotes > Bacteria > Actinomycetota > Actinomyces)
Genes are placed on KEGG's reference pathway by orthology. The organism may not use every step.
Only part of this genome's gene assignments is listed here.

Reactions:
  L-Glutamate => 4-Aminobutanoate. L-Glutamate <=> 4-Aminobutanoate + CO2 (R00261, EC 4.1.1.15). Catalysed by glutamate decarboxylase: D5R93_00860.
  Succinate <=> Fumarate. Quinone + Succinate <=> Hydroquinone + Fumarate (R02164, EC 1.3.5.1). Catalysed by succinate dehydrogenase flavoprotein subunit: D5R93_03425; succinate dehydrogenase iron-sulfur subunit: D5R93_03430; succinate dehydrogenase cytochrome b subunit: D5R93_03420.
  Pyruvate => Acetyl-CoA. Acetyl-CoA + Formate <=> CoA + Pyruvate (R00212, EC 2.3.1.54). Catalysed by formate C-acetyltransferase: D5R93_06090.
  Pyruvate => (S)-2-Acetolactate. (S)-2-Acetolactate + CO2 <=> 2 Pyruvate (R00226, EC 2.2.1.6). Catalysed by acetolactate synthase I/III small subunit: ilvN (D5R93_09045).
  (R)-Acetoin <=> (R,R)-Butane-2,3-diol. (R,R)-Butane-2,3-diol + NAD+ <=> (R)-Acetoin + NADH + H+ (R02946, EC 1.1.1.4). Catalysed by meso-butanediol dehydrogenase / (S,S)-butanediol dehydrogenase / diacetyl reductase: D5R93_02975.
  Diacetyl => (R)-Acetoin. (R)-Acetoin + NAD+ <=> Diacetyl + NADH + H+ (R02855, EC 1.1.1.303). Catalysed by meso-butanediol dehydrogenase / (S,S)-butanediol dehydrogenase / diacetyl reductase: D5R93_02975.
  Diacetyl => (S)-Acetoin. Diacetyl + NADH + H+ <=> (S)-Acetoin + NAD+ (R09078, EC 1.1.1.304). Catalysed by meso-butanediol dehydrogenase / (S,S)-butanediol dehydrogenase / diacetyl reductase: D5R93_02975.
  (S)-Acetoin <=> (S,S)-Butane-2,3-diol. (S,S)-Butane-2,3-diol + NAD+ <=> (S)-Acetoin + NADH + H+ (R03707, EC 1.1.1.76). Catalysed by meso-butanediol dehydrogenase / (S,S)-butanediol dehydrogenase / diacetyl reductase: D5R93_02975.
  meso-2,3-Butanediol <=> (R)-Acetoin. meso-2,3-Butanediol + NAD+ <=> (R)-Acetoin + NADH + H+ (R10505, EC 1.1.1.-). Catalysed by meso-butanediol dehydrogenase / (S,S)-butanediol dehydrogenase / diacetyl reductase: D5R93_02975.

The pathway described above: Butanoate metabolism - Actinomyces lilanjuaniae
KEGG pathway alil00650
Class: Metabolism > Carbohydrate metabolism
